Molybdopterin biosynthesis in Thalassobaculum litoreum DSM 18839

Class: Cofactor biosynthesis. Proteins placed by automatic annotation (unreviewed entries).

Member: molybdopterin synthase (EC 2.8.1.12). Genes: SAMN05660686_00911 (A0A8G2BF48)
  2 [molybdopterin-synthase sulfur-carrier protein]-C-terminal-Gly-aminoethanethioate + cyclic pyranopterin phosphate + H2O = molybdopterin + 2 [molybdopterin-synthase sulfur-carrier protein]-C-terminal Gly-Gly + 2 H(+) [RHEA:26333]
Member: molybdopterin molybdotransferase (EC 2.10.1.1). Genes: SAMN05660686_04212 (A0A8G2BLD2), SAMN05660686_00909 (A0A8G2F1V8)
  adenylyl-molybdopterin + molybdate = Mo-molybdopterin + AMP + H(+) [RHEA:35047]
Member: GTP 3',8-cyclase (EC 4.1.99.22). Genes: moaA (SAMN05660686_03028, A0A8G2BJ53)
  GTP + AH2 + S-adenosyl-L-methionine = (8S)-3',8-cyclo-7,8-dihydroguanosine 5'-triphosphate + 5'-deoxyadenosine + L-methionine + A + H(+) [RHEA:49576]
Member: cyclic pyranopterin monophosphate synthase (EC 4.6.1.17). Genes: moaC (SAMN05660686_04211, A0A8G2BLD3)
  (8S)-3',8-cyclo-7,8-dihydroguanosine 5'-triphosphate = cyclic pyranopterin phosphate + diphosphate [RHEA:49580]
Other members. Genes: SAMN05660686_00910 (A0A8G2EX95)
